A KEGG organism pathway
Organism: Chitinophaga sancti (Prokaryotes > Bacteria > Bacteroidota > Chitinophaga)
Projected from a reference pathway through KEGG orthologs, so not all of it need apply to this organism.

Reactions:
L-Selenocysteine => L-Alanine + Hydrogen selenide. L-Selenocysteine + Reduced acceptor <=> Hydrogen selenide + L-Alanine + Acceptor (R03599, EC 4.4.1.16). Catalysed by cysteine desulfurase / selenocysteine lyase: SIO70_23485.
Selenate => Adenylyl selenate. ATP + Selenate <=> Diphosphate + Adenylyl selenate (R04929, EC 2.7.7.4). Catalysed by sulfate adenylyltransferase subunit 1: SIO70_11495; sulfate adenylyltransferase subunit 2: cysD (SIO70_11500).
L-Selenocystathionine => Selenohomocysteine. L-Selenocystathionine + H2O <=> Selenohomocysteine + Ammonia + Pyruvate (R04941, EC 4.4.1.13). Catalysed by cysteine-S-conjugate beta-lyase: SIO70_03895, SIO70_20635.
Selenohomocysteine => L-Selenomethionine. Selenohomocysteine + 5-Methyltetrahydropteroyltri-L-glutamate <=> L-Selenomethionine + Tetrahydropteroyltri-L-glutamate (R09365, EC 2.1.1.13, 2.1.1.14). Catalysed by 5-methyltetrahydrofolate--homocysteine methyltransferase: metH (SIO70_05725), SIO70_05730; 5-methyltetrahydropteroyltriglutamate--homocysteine methyltransferase: metE (SIO70_28860).
L-Selenomethionine => Selenomethionyl-tRNA(Met). ATP + L-Selenomethionine + tRNA(Met) <=> AMP + Diphosphate + Selenomethionyl-tRNA(Met) (R04773, EC 6.1.1.10). Catalysed by methionyl-tRNA synthetase: metG (SIO70_32170).
Selenite => Hydrogen selenide. Hydrogen selenide + 3 NADP+ + 3 H2O <=> Selenite + 3 NADPH + 5 H+ (R03596, EC 1.8.1.9). Catalysed by thioredoxin reductase (NADPH): SIO70_08000, trxB (SIO70_27465).
Methylselenic acid => Methaneselenol. 2 NADPH + 2 H+ + Methylselenic acid <=> 2 NADP+ + 2 H2O + Methaneselenol (R09372, EC 1.8.1.9). Catalysed by thioredoxin reductase (NADPH): SIO70_08000, trxB.

Name of this pathway: Selenocompound metabolism - Chitinophaga sancti
KEGG pathway csac00450
Class: Metabolism > Metabolism of other amino acids
